One subsystem of EMBL GEMs Rhizobium tropici CIAT 899, a genome-scale metabolic model of Rhizobium tropici CIAT 899: 7 reactions and 14 genes.
The model file names no subsystems; reactions are grouped by the subsystem or pathway that their identifiers have in BiGG, VMH, KEGG or MetaCyc, so a group may be only a fragment of its pathway.

- L-Alanine ⇌ D-Alanine in the cytosol. Alanine racemase (EC 5.1.1.1), encoded by WP_015339340.1 or WP_041678243.1.
- D-Alanine + FAD + H2O → FADH2 + Ammonium + Pyruvate in the cytosol. D-Amino acid dehydrogenase (EC 1.4.99.1), encoded by WP_015343399.1.
- 2-Oxoglutarate + L-Alanine ⇌ L-Glutamate + Pyruvate in the cytosol. L-alanine transaminase (EC 2.6.1.2), encoded by WP_015338761.1 or WP_015339716.1 or WP_015341524.1.
- 2-Oxoglutarate + L-Aspartate ⇌ L-Glutamate + Oxaloacetate in the cytosol. Aspartate transaminase (EC 2.6.1.1), encoded by WP_015338761.1 or WP_015340588.1 or WP_015341524.1 or WP_015342501.1 or WP_015343559.1 or WP_041677857.1 or WP_085999216.1.
- L-Asparagine + H2O → L-Aspartate + Ammonium in the cytosol. L-asparaginase (EC 3.5.1.38), encoded by WP_015342729.1.
- L-Aspartate + H2O + O2 → Hydrogen peroxide + Ammonium + Oxaloacetate in the cytosol. L-aspartate oxidase (EC 1.4.3.2), encoded by WP_015342681.1.
- L-Aspartate → Fumarate + Ammonium in the cytosol. L-aspartase (EC 4.3.1.1), encoded by WP_015342727.1.

Subsystem: Alanine and Aspartate Metabolism